Subunit: RBMS2
Organism: Homo sapiens

Predicted complexes listed under this subunit:
RBM47, RBMS2, RPUSD4 [hu.MAP3]
RBFOX2, RBMS2, RBPMS, PLEKHB1 [hu.MAP]
FAM168B, RBFOX2, RBMS2, RBPMS2, RBPMS, PLEKHB1 [hu.MAP2]
FAM168B, RBFOX2, DAZAP2, RBMS2, RBPMS2, RBPMS, CLCC1, GDE1, PLEKHB1, SLC4A7 [hu.MAP2]